MapMan bin: Protein homeostasis > ubiquitin-proteasome system > ubiquitin-fold protein conjugation > SUMO conjugation (sumoylation) > SUMO E3 ligase activities > E3 ligase (HPY2/NSE2)
Species: Lolium perenne
Database: MapMan bin assignment (PLAZA 5.0)
Identifier: 19.2.2.2.4.2
Parent bin: Protein homeostasis > ubiquitin-proteasome system > ubiquitin-fold protein conjugation > SUMO conjugation (sumoylation) > SUMO E3 ligase activities

Genes assigned to this bin (1):
- V3.Lp_chr1_0G18140
